Pathway: Carbon fixation in photosynthetic organisms - Chryseobacterium balustinum
KEGG pathway cbp00710
Organism: Chryseobacterium balustinum (Prokaryotes > Bacteria > Bacteroidota > Chryseobacterium)
The steps and any description are KEGG's general ones. This genome's genes are matched to them by orthology.
Only part of this genome's gene assignments is listed here.
Class: Metabolism > Energy metabolism

## CAM (Crassulacean acid metabolism), dark (module M00168, complete in this genome)
1) Phosphoenolpyruvate + CO2 => Oxaloacetate. Orthophosphate + Oxaloacetate <=> H2O + Phosphoenolpyruvate + CO2 (R00345, EC 4.1.1.31). Catalysed by phosphoenolpyruvate carboxylase: EB354_09970.
2) Oxaloacetate => (S)-Malate. (S)-Malate + NAD+ <=> Oxaloacetate + NADH + H+ (R00342, EC 1.1.1.37). Catalysed by malate dehydrogenase: EB354_04175.

## Reductive pentose phosphate cycle (Calvin cycle) (module M00165, partly present)
1) CO2 + D-Ribulose 1,5-bisphosphate => 3-Phospho-D-glycerate. Reaction R00024.
2) 3-Phospho-D-glycerate => 3-Phospho-D-glyceroyl phosphate. ATP + 3-Phospho-D-glycerate <=> ADP + 3-Phospho-D-glyceroyl phosphate (R01512, EC 2.7.2.3). Catalysed by phosphoglycerate kinase: pgk (EB354_20070).
3) 3-Phospho-D-glyceroyl phosphate => D-Glyceraldehyde 3-phosphate. D-Glyceraldehyde 3-phosphate + Orthophosphate + NAD+ <=> 3-Phospho-D-glyceroyl phosphate + NADH + H+ (R01061, EC 1.2.1.12). Catalysed by glyceraldehyde 3-phosphate dehydrogenase (phosphorylating): gap (EB354_16225).
4) D-Glyceraldehyde 3-phosphate <=> Glycerone phosphate (R01015, EC 5.3.1.1). Catalysed by triosephosphate isomerase (TIM): EB354_12325.
5) D-Glyceraldehyde 3-phosphate + Glycerone phosphate => D-Fructose 1,6-bisphosphate. D-Fructose 1,6-bisphosphate <=> Glycerone phosphate + D-Glyceraldehyde 3-phosphate (R01068, EC 4.1.2.13). Catalysed by fructose-bisphosphate aldolase, class II: EB354_19765.
6) D-Fructose 1,6-bisphosphate => D-Fructose 6-phosphate. D-Fructose 1,6-bisphosphate + H2O <=> D-Fructose 6-phosphate + Orthophosphate (R00762, EC 3.1.3.11). Catalysed by fructose-1,6-bisphosphatase I: EB354_15070.
7) D-Fructose 6-phosphate + D-Glyceraldehyde 3-phosphate <=> D-Erythrose 4-phosphate + D-Xylulose 5-phosphate (R01067, EC 2.2.1.1). Catalysed by transketolase: EB354_15515, EB354_15520.
8) D-Erythrose 4-phosphate + Glycerone phosphate => Sedoheptulose 1,7-bisphosphate. Sedoheptulose 1,7-bisphosphate <=> Glycerone phosphate + D-Erythrose 4-phosphate (R01829, EC 4.1.2.13). Catalysed by fructose-bisphosphate aldolase, class II: EB354_19765.
9) From the product of step 7: D-Erythrose 4-phosphate + D-Fructose 6-phosphate => Sedoheptulose 7-phosphate + D-Glyceraldehyde 3-phosphate. Sedoheptulose 7-phosphate + D-Glyceraldehyde 3-phosphate <=> D-Erythrose 4-phosphate + D-Fructose 6-phosphate (R08575, EC 2.2.1.2). Catalysed by transaldolase: fsa (EB354_08305).
10) From the product of step 8: Sedoheptulose 1,7-bisphosphate => Sedoheptulose 7-phosphate. Reaction R01845.
11) Sedoheptulose 7-phosphate + D-Glyceraldehyde 3-phosphate <=> D-Ribose 5-phosphate + D-Xylulose 5-phosphate (R01641, EC 2.2.1.1). Catalysed by transketolase: EB354_15515, EB354_15520.
12) D-Ribose 5-phosphate <=> D-Ribulose 5-phosphate (R01056, EC 5.3.1.6). Catalysed by ribose 5-phosphate isomerase B: rpiB (EB354_20080).
13) From the product of step 11: D-Xylulose 5-phosphate => D-Ribulose 5-phosphate. D-Ribulose 5-phosphate <=> D-Xylulose 5-phosphate (R01529, EC 5.1.3.1). Catalysed by ribulose-phosphate 3-epimerase: EB354_07290.
14) D-Ribulose 5-phosphate => D-Ribulose 1,5-bisphosphate. Reaction R01523.

## Further reactions
  Oxaloacetate => Phosphoenolpyruvate. ATP + Oxaloacetate <=> ADP + Phosphoenolpyruvate + CO2 (R00341, EC 4.1.1.49). Catalysed by phosphoenolpyruvate carboxykinase (ATP): pckA (EB354_11220), pckA (EB354_18295).
  (S)-Malate <=> Pyruvate + CO2. (S)-Malate + NADP+ <=> Pyruvate + CO2 + NADPH + H+ (R00216, EC 1.1.1.40). Catalysed by malate dehydrogenase (oxaloacetate-decarboxylating)(NADP+): EB354_00465.

## Modules complete in this genome
  CAM (Crassulacean acid metabolism), dark (M00168)
